Gluconeogenesis in Roseibium alexandrii DFL-11

Class: Carbohydrate biosynthesis. Proteins placed by automatic annotation (unreviewed entries).

Member: glucose-6-phosphate isomerase (EC 5.3.1.9). Genes: pgi (SADFL11_4482, A0A5E8H3G0)
  alpha-D-glucose 6-phosphate = beta-D-fructose 6-phosphate [RHEA:11816]
Member: triose-phosphate isomerase (EC 5.3.1.1). Genes: tpiA (SADFL11_1311, A0A5E8GWQ4)
  D-glyceraldehyde 3-phosphate = dihydroxyacetone phosphate [RHEA:18585]
Member: phosphoenolpyruvate carboxykinase (ATP) (EC 4.1.1.49). Genes: pckA (SADFL11_1270, A0A5E8GVL5)
  oxaloacetate + ATP = phosphoenolpyruvate + ADP + CO2 [RHEA:18617]
Member: pyruvate carboxylase (EC 6.4.1.1). Genes: SADFL11_2562 (A0A5E8GZQ4)
  hydrogencarbonate + pyruvate + ATP = oxaloacetate + ADP + phosphate + H(+) [RHEA:20844]
